Organism: Lonicera japonica
Source: MapMan bin assignment (PLAZA 5.0)

Genes assigned to this bin (1):
- Lj2A602G38

MapMan bin: Cellular respiration > oxidative phosphorylation > NADH dehydrogenase complex > non-core modules > alpha subcomplex > component NDUFA6
Identifier: 2.4.1.4.1.5
Parent bin: Cellular respiration > oxidative phosphorylation > NADH dehydrogenase complex > non-core modules > alpha subcomplex
